Organism: Candidatus Moranbacteria bacterium, genome GCA_016699385.1 (Other_Bacteria); 4 of 46 orthologous groups of one pathway present.

- Cas2, CRISPR/Cas system-associated endoribonuclease Cas2 (COG1343): IPJ67_02330 (QQR77959.1, 93 aa)
- Cas4, CRISPR/Cas system-associated exonuclease Cas4, RecB family (COG1468): IPJ67_02340 (QQR77961.1, 191 aa)
- Cas1, CRISPR-Cas system-associated integrase Cas1 (COG1518): IPJ67_02335 (QQR77960.1, 323 aa)
- Cas12a, CRISPR-Cas system type-V protein Cas12a (COG5931): IPJ67_02345 (QQR77962.1, 1370 aa)
Not found in this genome: Cas3 (COG1203), Csm5 (COG1332), Cmr4 (COG1336), Csm3 (COG1337), Cas10 (COG1353), Cmr1 (COG1367), Csm2 (COG1421), Csx1 (COG1517), Csm4 (COG1567), Cas6 (COG1583), Cmr6 (COG1604), Cas5 (COG1688), Cmr3 (COG1769), Cas7 (COG1857), Cas3 (COG2254), Cmr5 (COG3337), Csa3 (COG3415), Cas9 (COG3513), Cas7 (COG3649), Csm6 (COG4006), Cas4 (COG4343), Cas6a (COG5551), Cas10d (COG5930), Cas3f (COG5932), Cas5f (COG5933), Cas6e (COG5934), Cas6f (COG5935), Cas7f (COG5936), Cas8a4 (COG5937), Cas8b1 (COG5938), Cas8b2 (COG5939), Cas8b3 (COG5940), Cas8c (COG5941), Cas8e (COG5942), Cas8f (COG5943), Cas8g1 (COG5944), Csb1gr7 (COG5945), Csb5gr5 (COG5946), Csc1gr5 (COG5947), Csc2gr7 (COG5948), Cse2gr11 (COG5949), Csx10gr5 (COG5950)

Pathway or system: CRISPR-Cas system.
